L-isoleucine biosynthesis in Prauserella rugosa

Class: Amino-acid biosynthesis. Proteins placed by automatic annotation (unreviewed entries).

Sub-pathway: 2-oxobutanoate from pyruvate
Step 1 of 3: (R)-citramalate synthase (EC 2.3.3.21). Genes: JD82_04705 (A0A660CNU5)
  pyruvate + acetyl-CoA + H2O = (3R)-citramalate + CoA + H(+) [RHEA:19045]

Sub-pathway: L-isoleucine from 2-oxobutanoate
Step 1 of 4: acetolactate synthase (EC 2.2.1.6). Genes: JD82_04698 (A0A660CGY7), JD82_04699 (A0A660CMA8)
  2 pyruvate + H(+) = (2S)-2-acetolactate + CO2 [RHEA:25249]
Step 2 of 4: ketol-acid reductoisomerase (NADP(+)) (EC 1.1.1.86); ketol-acid reductoisomerase [NAD(P)(+)] (EC 1.1.1.383). Genes: ilvC (JD82_04700, A0A660CH63)
  (2R)-2,3-dihydroxy-3-methylbutanoate + NADP(+) = (2S)-2-acetolactate + NADPH + H(+) [RHEA:22068]
  (2R,3R)-2,3-dihydroxy-3-methylpentanoate + NADP(+) = (S)-2-ethyl-2-hydroxy-3-oxobutanoate + NADPH + H(+) [RHEA:13493]
Step 3 of 4: dihydroxy-acid dehydratase (EC 4.2.1.9). Genes: ilvD (JD82_04696, A0A660CHH2)
  (2R)-2,3-dihydroxy-3-methylbutanoate = 3-methyl-2-oxobutanoate + H2O [RHEA:24809]
  (2R,3R)-2,3-dihydroxy-3-methylpentanoate = (S)-3-methyl-2-oxopentanoate + H2O [RHEA:27694]
Step 3 of 4: dihydroxy-acid dehydratase (EC 4.2.1.9). Genes: ilvD (JD82_04646, A0A660CHC8)
  (2R,3R)-2,3-dihydroxy-3-methylpentanoate = (S)-3-methyl-2-oxopentanoate + H2O [RHEA:27694]
  (2R)-2,3-dihydroxy-3-methylbutanoate = 3-methyl-2-oxobutanoate + H2O [RHEA:24809]
Step 4 of 4: branched-chain-amino-acid transaminase (EC 2.6.1.42). Genes: JD82_00113 (A0A660C8V6)
  L-isoleucine + 2-oxoglutarate = (S)-3-methyl-2-oxopentanoate + L-glutamate [RHEA:24801]
  L-valine + 2-oxoglutarate = 3-methyl-2-oxobutanoate + L-glutamate [RHEA:24813]
  L-leucine + 2-oxoglutarate = 4-methyl-2-oxopentanoate + L-glutamate [RHEA:18321]
